Organism: Pilimelia terevasa. Proteins placed by automatic annotation (unreviewed entries).

Member: aconitate hydratase (EC 4.2.1.3). Genes: acnA (GCM10010124_15890, A0A8J3BS76)
  citrate = D-threo-isocitrate [RHEA:10336]
Member: methylisocitrate lyase (EC 4.1.3.30). Genes: prpB (GCM10010124_22040, A0A8J3FHJ2)
  (2S,3R)-3-hydroxybutane-1,2,3-tricarboxylate = pyruvate + succinate [RHEA:16809]

Pathway: propanoate degradation (organic acid metabolism) in Pilimelia terevasa.
